Organism: Rhizobacter gummiphilus NS21, genome GCF_002116905.1 (Betaproteobacteria); 7 of 8 orthologous groups of one pathway present.

- UbiE, Ubiquinone/menaquinone biosynthesis C-methylase UbiE/MenG (COG2226): A4W93_RS03385 (WP_085749262.1, 260 aa), A4W93_RS09915 (WP_085750457.1, 287 aa), A4W93_RS14870 (WP_085751339.1, 249 aa), A4W93_RS16130 (WP_085751583.1, 280 aa), A4W93_RS17755 (WP_085751872.1, 356 aa), A4W93_RS20160 (WP_085752307.1, 270 aa), A4W93_RS20440 (WP_085752360.1, 248 aa), A4W93_RS20950 (WP_085752454.1, 268 aa), A4W93_RS21440 (WP_085752539.1, 243 aa), A4W93_RS23055 (WP_085752840.1, 277 aa), A4W93_RS23625 (WP_157782225.1, 189 aa), A4W93_RS23670 (WP_085752952.1, 227 aa), A4W93_RS25890 (WP_218919170.1, 365 aa), A4W93_RS25900 (WP_085753361.1, 290 aa), A4W93_RS27020 (WP_085753560.1, 194 aa)
- CypX, Cytochrome P450 (COG2124; EC 1.14.14.46): A4W93_RS18945 (WP_085752086.1, 362 aa), A4W93_RS27880 (WP_085753714.1, 473 aa), A4W93_RS28450 (WP_085753814.1, 403 aa)
  a C2-C8-saturated long-chain fatty acyl-[ACP] + 2 reduced [flavodoxin] + 3 O2 = 6-carboxyhexanoyl-[ACP] + a fatty aldehyde + 2 oxidized [flavodoxin] + 3 H2O + 3 H(+)
- BioF, 7-keto-8-aminopelargonate synthetase (COG0156; EC 2.3.1.47): A4W93_RS28005 (WP_157782241.1, 388 aa), A4W93_RS29245 (WP_085753964.1, 386 aa)
  6-carboxyhexanoyl-[ACP] + L-alanine + H(+) = (8S)-8-amino-7-oxononanoate + holo-[ACP] + CO2
- BioA, Adenosylmethionine-8-amino-7-oxononanoate aminotransferase (COG0161; EC 2.6.1.62): A4W93_RS11180 (WP_085750678.1, 457 aa), A4W93_RS11195 (WP_085750681.1, 439 aa), A4W93_RS29235 (WP_085753962.1, 434 aa)
  (8S)-8-amino-7-oxononanoate + S-adenosyl-L-methionine = S-adenosyl-4-methylsulfanyl-2-oxobutanoate + (7R,8S)-7,8-diammoniononanoate
- BioD, Dethiobiotin synthetase (COG0132; EC 6.3.3.3): A4W93_RS29240 (WP_085753963.1, 222 aa)
  (7R,8S)-7,8-diammoniononanoate + CO2 + ATP = (4R,5S)-dethiobiotin + ADP + phosphate + 3 H(+)
- BioB, Biotin synthase (COG0502; EC 2.8.1.6): A4W93_RS07845 (WP_085750088.1, 331 aa)
  (4R,5S)-dethiobiotin + (sulfur carrier)-SH + 2 reduced [2Fe-2S]-[ferredoxin] + 2 S-adenosyl-L-methionine = (sulfur carrier)-H + biotin + 2 5'-deoxyadenosine + 2 L-methionine + 2 oxidized [2Fe-2S]-[ferredoxin]
- BirA2, Biotin-protein ligase (COG0340; EC 6.3.4.15): A4W93_RS26550 (WP_085753471.1, 304 aa)
  biotin + L-lysyl-[protein] + ATP = N(6)-biotinyl-L-lysyl-[protein] + AMP + diphosphate + H(+)
Not found in this genome: BioW (COG1424)

Pathway or system: Biotin biosynthesis.
